A KEGG organism pathway
Organism: Chromobacterium haemolyticum (Prokaryotes > Bacteria > Betaproteobacteria > Chromobacterium)
Projected from a reference pathway through KEGG orthologs, so not all of it need apply to this organism.

Reaction sequence 1:
(1) L-Serine => O-Acetyl-L-serine. L-Serine + Acetyl-CoA <=> O-Acetyl-L-serine + CoA (R00586, EC 2.3.1.30). Catalysed by serine O-acetyltransferase: CH06BL_01860.
(2) O-Acetyl-L-serine + Hydrogen sulfide => L-Cysteine. O-Acetyl-L-serine + Hydrogen sulfide <=> L-Cysteine + Acetate (R00897, EC 2.5.1.47). Catalysed by cysteine synthase: CH06BL_04990, cysK (CH06BL_08670).

Reaction sequence 2 (genes listed for only part of it):
(1) S,S-Dimethyl-beta-propiothetin => 3-(Methylthio)propanoate. Reaction R10333. No gene is listed for this step.
(2) 3-(Methylthio)propanoate => 3-(Methylthio)propanoyl-CoA. ATP + 3-(Methylthio)propanoate + CoA <=> AMP + Diphosphate + 3-(Methylthio)propanoyl-CoA (R10820, EC 6.2.1.44). Catalysed by 3-(methylthio)propionyl---CoA ligase: CH06BL_40250.
(3) 3-(Methylthio)propanoyl-CoA => 3-(Methylthio)acryloyl-CoA. 3-(Methylthio)propanoyl-CoA + Acceptor <=> 3-(Methylthio)acryloyl-CoA + Reduced acceptor (R11130, EC 1.3.99.41). Catalysed by 3-(methylsulfanyl)propanoyl-CoA dehydrogenase: CH06BL_31410, CH06BL_39060.
(4) 3-(Methylthio)acryloyl-CoA => Methanethiol + Acetaldehyde. Reaction R10936. No gene is listed for this step.

Further reactions:
Sulfate <=> Adenylyl sulfate. ATP + Sulfate <=> Diphosphate + Adenylyl sulfate (R00529, EC 2.7.7.4). Catalysed by sulfate adenylyltransferase subunit 1: CH06BL_24490; sulfate adenylyltransferase subunit 2: cysD (CH06BL_24500).
3'-Phosphoadenylyl sulfate => Sulfite. Thioredoxin + 3'-Phosphoadenylyl sulfate <=> Thioredoxin disulfide + Sulfite + Adenosine 3',5'-bisphosphate (R02021, EC 1.8.4.8). Catalysed by phosphoadenosine phosphosulfate reductase: CH06BL_33860.
Sulfite <=> Hydrogen sulfide. Hydrogen sulfide + 3 NADP+ + 3 H2O <=> Sulfite + 3 NADPH + 3 H+ (R00858, EC 1.8.1.2). Catalysed by sulfite reductase (NADPH) hemoprotein beta-component: CH06BL_33850.
O-Succinyl-L-homoserine + Hydrogen sulfide => Succinate + L-Homocysteine. O-Succinyl-L-homoserine + Hydrogen sulfide <=> L-Homocysteine + Succinate (R01288, EC 2.5.1.-). Catalysed by O-succinylhomoserine sulfhydrylase: metZ (CH06BL_24300).
Thiosulfate => Sulfite. Thiosulfate + Cyanide ion <=> Sulfite + Thiocyanate (R01931, EC 2.8.1.1). Catalysed by thiosulfate/3-mercaptopyruvate sulfurtransferase: CH06BL_03270.
Sulfur => Hydrogen sulfide. Hydrogen sulfide + NAD+ <=> Sulfur + NADH + H+ (R10419, EC 1.8.1.18). Catalysed by CoA-dependent NAD(P)H sulfur oxidoreductase: CH06BL_35250.
Sulfur => Hydrogen sulfide. Hydrogen sulfide + NADP+ <=> Sulfur + NADPH + H+ (R10438, EC 1.8.1.18). Catalysed by CoA-dependent NAD(P)H sulfur oxidoreductase: CH06BL_35250.
L-Homoserine => O-Succinyl-L-homoserine. Succinyl-CoA + L-Homoserine <=> CoA + O-Succinyl-L-homoserine (R01777, EC 2.3.1.46). Catalysed by homoserine O-acetyltransferase/O-succinyltransferase: metX (CH06BL_41190).
Taurine => Sulfite. Taurine + 2-Oxoglutarate + Oxygen <=> Sulfite + Aminoacetaldehyde + Succinate + CO2 (R05320, EC 1.14.11.17). Catalysed by taurine dioxygenase: tauD (CH06BL_00650).

Other genes on the map:
cysP (CH06BL_02780): sulfate ABC transporter substrate-binding protein [K02048]
cysP (CH06BL_46150): sulfate ABC transporter substrate-binding protein [K23163]
CH06BL_02790: sulfate ABC transporter permease [K02046]
cysW (CH06BL_02800): sulfate ABC transporter permease subunit CysW [K02047]
cysA (CH06BL_02810): sulfate/thiosulfate import ATP-binding protein CysA [K02045; EC 7.3.2.3]
CH06BL_00620: taurine-binding protein [K15551]
CH06BL_00640: taurine ABC transporter permease [K15552]
tauB (CH06BL_00630): taurine import ATP-binding protein TauB [K10831; EC 7.6.2.7]

The pathway described above: Sulfur metabolism - Chromobacterium haemolyticum
KEGG pathway chae00920
Class: Metabolism > Energy metabolism

Sulfur is an essential element for life and the metabolism of organic sulfur compounds plays an important role in the global sulfur cycle. Sulfur occurs in various oxidation states ranging from +6 in sulfate to -2 in sulfide (H2S). Sulfate reduction can occur in both an energy consuming assimilatory pathway and an energy producing dissimilatory pathway. The assimilatory pathway, which is found in a wide range of organisms, produces reduced sulfur compounds for the biosynthesis of S-containing amino acids and does not lead to direct excretion of sulfide. In the dissimilatory pathway, which is restricted to obligatory anaerobic bacterial and archaeal lineages, sulfate (or sulfur) is the terminal electron acceptor of the respiratory chain producing large quantities of inorganic sulfide. Both pathways start from the activation of sulfate by reaction with ATP to form adenylyl sulfate (APS). In the assimilatory pathway APS is converted to 3'-phosphoadenylyl sulfate (PAPS) and then reduced to sulfite, and sulfite is further reduced to sulfide by the assimilatory sulfite reductase. In the dissimilatory pathway APS is directly reduced to sulfite, and sulfite is further reduced to sulfide by the dissimilatory sulfite reductase. The capacity for oxidation of sulfur is quite widespread among bacteria and archaea, comprising phototrophs and chemolithoautotrophs. The SOX (sulfur-oxidation) system is a well-known sulfur oxidation pathway and is found in both photosynthetic and non-photosynthetic sulfur-oxidizing bacteria. Green sulfur bacteria and purple sulfur bacteria carry out anoxygenic photosynthesis with reduced sulfur compounds such as sulfide and elemental sulfur, as well as thiosulfate (in some species with the SOX system), as the electron donor for photoautotrophic growth. In some chemolithoautotrophic sulfur oxidizers (such as Thiobacillus denitrificans), it has been suggested that dissimilatory sulfur reduction enzymes operate in the reverse direction, forming a sulfur oxidation pathway from sulfite to APS and then to sulfate.

Modules complete in this genome:
Cysteine biosynthesis, serine => cysteine (M00021)
Sulfur reduction, sulfur => sulfide (M00986)
